Lipoate biosynthesis in Lignipirellula cremea Pla85 3 4

Genome GCF_007751035.1 (Planctomycetota); 2 of 3 orthologous groups present.

- LipA, Lipoate synthase (COG0320; EC 2.8.1.8): Pla8534_RS27985 (WP_231756700.1, 297 aa)
- LplA, Lipoate-protein ligase A (COG0095; EC 6.3.1.20): Pla8534_RS25480 (WP_145056081.1, 241 aa), Pla8534_RS26220 (WP_145056215.1, 239 aa)
Not found in this genome: LipB (COG0321)
